Organism: Glycine max
Source: MapMan bin assignment (MapMan store resource 533)

Genes assigned to this bin (4):
- LOC100810186 (beta-1,2-xylosyltransferase)
- LOC100812319 (beta-1,2-xylosyltransferase)
- LOC100816008 (beta-1,2-xylosyltransferase)
- LOC100816533 (beta-1,2-xylosyltransferase)

MapMan bin: Protein modification > glycosylation > N-linked glycosylation > complex N-glycan maturation > beta-1,2-xylosyltransferase
Identifier: 18.1.1.6.7
Parent bin: Protein modification > glycosylation > N-linked glycosylation > complex N-glycan maturation
